Organism: Carpinus fangiana
Source: MapMan bin assignment (PLAZA 5.0)

Genes assigned to this bin (2):
- Cfa008260
- Cfa012089

MapMan bin: Secondary metabolism > terpenoids > mevalonate pathway > 3-hydroxy-3-methylglutaryl-CoA synthase
Identifier: 9.1.1.2
Parent bin: Secondary metabolism > terpenoids > mevalonate pathway
